EMBL GEMs Enterococcus devriesei DSM 22802: Histidine metabolism
Organism: Enterococcus devriesei DSM 22802
12 reactions and 12 genes.
The model file names no subsystems; reactions are grouped by the subsystem or pathway that their identifiers have in BiGG, VMH, KEGG or MetaCyc, so a group may be only a fragment of its pathway.

1. Allantoate amidinohydrolase  reversible (ALLTAHr), EC 3.5.3.4
   Allantoate + H2O <-> (-)-Ureidoglycolate + Urea  (cytosol)

2. N-Formyl-L-glutamate amidohydrolase (NFORGLUAH), EC 3.5.1.68
   H2O + N-Formyl-L-glutamate -> Formate + L-Glutamate + 2 H+  (cytosol)
   Genes: ACWOEV_RS04260

3. Histidinol-phosphate transaminase (HSTPT), EC 2.6.1.9
   L-Glutamate + 3-(Imidazol-4-yl)-2-oxopropyl phosphate -> 2-Oxoglutarate + L-Histidinol phosphate  (cytosol)
   Genes: hisC

4. Histidinol-phosphatase (HISTP), EC 3.1.3.15
   H2O + L-Histidinol phosphate -> L-Histidinol + Phosphate  (cytosol)
   Genes: ACWOEV_RS12120

5. Histidinol dehydrogenase (HISTD), EC 1.1.1.23
   H2O + L-Histidinol + 2 NAD+ -> 3 H+ + L-Histidine + 2 NADH  (cytosol)
   Genes: hisD

6. Phosphoribosylpyrophosphate synthetase (PRPPS), EC 2.7.6.1
   ATP + Alpha-D-Ribose 5-phosphate <-> AMP + H+ + 5-Phospho-alpha-D-ribose 1-diphosphate  (cytosol)
   Genes: ACWOEV_RS09630 or ACWOEV_RS12235

7. ATP phosphoribosyltransferase (ATPPRT), EC 2.4.2.17
   ATP + 5-Phospho-alpha-D-ribose 1-diphosphate -> Diphosphate + 1-(5-Phosphoribosyl)-ATP  (cytosol)
   Genes: hisG

8. Phosphoribosyl-ATP pyrophosphatase (PRATPP), EC 3.6.1.31
   H2O + 1-(5-Phosphoribosyl)-ATP -> H+ + Diphosphate + 1-(5-Phosphoribosyl)-AMP  (cytosol)
   Genes: hisIE

9. Phosphoribosyl-AMP cyclohydrolase (PRAMPC), EC 3.5.4.19
   H2O + 1-(5-Phosphoribosyl)-AMP -> 1-(5-Phosphoribosyl)-5-[(5-phosphoribosylamino)methylideneamino]imidazole-4-carboxamide  (cytosol)
   Genes: hisIE

10. 1-(5-phosphoribosyl)-5-[(5-phosphoribosylamino)methylideneamino)imidazole-4-carboxamide isomerase (PRMICI), EC 5.3.1.16
   1-(5-Phosphoribosyl)-5-[(5-phosphoribosylamino)methylideneamino]imidazole-4-carboxamide <-> 5-[(5-phospho-1-deoxyribulos-1-ylamino)methylideneamino]-1-(5-phosphoribosyl)imidazole-4-carboxamide  (cytosol)
   Genes: hisA

11. Imidazole-glycerol-3-phosphate synthase (IG3PS), EC 4.1.3.-
   L-Glutamine + 5-[(5-phospho-1-deoxyribulos-1-ylamino)methylideneamino]-1-(5-phosphoribosyl)imidazole-4-carboxamide -> 5-Amino-1-(5-Phospho-D-ribosyl)imidazole-4-carboxamide + D-erythro-1-(Imidazol-4-yl)glycerol 3-phosphate + L-Glutamate + H+  (cytosol)
   Genes: hisF or (hisF and hisH)

12. Imidazoleglycerol-phosphate dehydratase (IGPDH), EC 4.2.1.19
   D-erythro-1-(Imidazol-4-yl)glycerol 3-phosphate -> H2O + 3-(Imidazol-4-yl)-2-oxopropyl phosphate  (cytosol)
   Genes: hisB

Genes: hisG, hisD, ACWOEV_RS12120, hisC, hisF, hisH, hisB, ACWOEV_RS04260, hisIE, hisA, ACWOEV_RS09630, ACWOEV_RS12235